Beta-catenin phosphorylation cascade

Organism: Sus scrofa
Source: Reactome R-SSC-196299

Inferred computationally, by protein orthology, from the curated human pathway; names of forms and residue numbers follow that pathway's proteins.

References, PMID: 11955436, 12000790

Parent pathway: Degradation of beta-catenin by the destruction complex

Steps in order:

Reaction 1: Phosphorylation of beta-catenin at Ser45 by CK1 alpha
CTNNB1:p-AXIN:GSK3:CK1alpha:ub-APC:PP2A:AMER1 complex + ATP => ADP + p-S45 CTNNB1:p-Axin:GSK3:CK1alpha:ub-APC:PP2A:AMER1 complex
Location: cytosol
Catalysed by: CTNNB1:p-AXIN:GSK3:CK1alpha:ub-APC:PP2A:AMER1 complex, protein serine/threonine kinase activity (EC 2.7.11.-)
Where:
  CTNNB1:p-AXIN:GSK3:CK1alpha:ub-APC:PP2A:AMER1 complex = complex of CTNNB1, p-AXIN:GSK3:CK1alpha:ub-APC:PP2A:AMER1 complex
  p-AXIN:GSK3:CK1alpha:ub-APC:PP2A:AMER1 complex = complex of GSK3B, K63polyUb-APC, CSNK1A1, AMER1, PP2A, phospho-AXIN1
  K63polyUb-APC: with ubiquitinylated lysine
  PP2A = complex of PP2A-subunit A, PP2A regulatory subunit B56, PP2A-catalytic subunit C
  PP2A-subunit A = any of PPP2R1A, PPP2R1B
  PP2A regulatory subunit B56 = any of PPP2R5A, PPP2R5B, PPP2R5D, PPP2R5C, PPP2R5E
  PP2A-catalytic subunit C = any of PPP2CA, PPP2CB
  phospho-AXIN1: with O-phospho-L-threonine at 481, O-phospho-L-serine at 486, O-phospho-L-serine at 493
  p-S45 CTNNB1:p-Axin:GSK3:CK1alpha:ub-APC:PP2A:AMER1 complex = complex of phospho-CTNNB1 {O-phospho-L-serine at 45}, p-AXIN:GSK3:CK1alpha:ub-APC:PP2A:AMER1 complex
References, PMID: 12000790
Follows, from another pathway: Association of beta-catenin with the destruction complex (in Degradation of beta-catenin by the destruction complex)
Next: step 2

Reaction 2: Phosphorylation of phospho-(Ser45 ) at Thr 41 by GSK-3
ATP + p-S45 CTNNB1:p-Axin:GSK3:CK1alpha:ub-APC:PP2A:AMER1 complex => ADP + p-T41,S45 CTNNB1:p-AXIN:GSK3:CK1alpha:ub-APC:PP2A:AMER1 complex
Location: cytosol
Catalysed by: p-S45 CTNNB1:p-Axin:GSK3:CK1alpha:ub-APC:PP2A:AMER1 complex, protein serine/threonine kinase activity (active unit: GSK3B) (EC 2.7.11.-)
Negative regulators: FRAT1,2:GSK3beta
Where:
  p-T41,S45 CTNNB1:p-AXIN:GSK3:CK1alpha:ub-APC:PP2A:AMER1 complex = complex of phospho-CTNNB1 {O-phospho-L-serine at 45, O-phospho-L-threonine at 41}, p-AXIN:GSK3:CK1alpha:ub-APC:PP2A:AMER1 complex
  FRAT1,2:GSK3beta = complex of GSK3B, FRAT1,2
  FRAT1,2 = any of FRAT2, FRAT1
References, PMID: 11955436
Next: step 3

Reaction 3: Phosphorylation of phospho- (Ser45, Thr41) beta-catenin at Ser37 by GSK-3
ATP + p-T41,S45 CTNNB1:p-AXIN:GSK3:CK1alpha:ub-APC:PP2A:AMER1 complex => ADP + p-S37,T41,S45 CTNNB1:p-AXIN:GSK3:CK1alpha:ub-APC:PP2A:AMER1 complex
Location: cytosol
Catalysed by: p-T41,S45 CTNNB1:p-AXIN:GSK3:CK1alpha:ub-APC:PP2A:AMER1 complex, protein serine/threonine kinase activity (active unit: GSK3B) (EC 2.7.11.-)
Negative regulators: FRAT1,2:GSK3beta
Where:
  p-S37,T41,S45 CTNNB1:p-AXIN:GSK3:CK1alpha:ub-APC:PP2A:AMER1 complex = complex of phospho-CTNNB1 {O-phospho-L-serine at 45, O-phospho-L-threonine at 41, O-phospho-L-serine at 37}, p-AXIN:GSK3:CK1alpha:ub-APC:PP2A:AMER1 complex
References, PMID: 11955436
Next: step 4

Reaction 4: Phosphorylation of phospho-(Ser45,Thr41,Ser37) at Ser33 by GSK-3
p-S37,T41,S45 CTNNB1:p-AXIN:GSK3:CK1alpha:ub-APC:PP2A:AMER1 complex + ATP => ADP + p-S33,S37,T41,S45-beta-catenin:p-AXIN:GSK3:CK1alpha:ub-APC:PP2A:AMER1 complex
Location: cytosol
Catalysed by: p-S37,T41,S45 CTNNB1:p-AXIN:GSK3:CK1alpha:ub-APC:PP2A:AMER1 complex, protein serine/threonine kinase activity (active unit: GSK3B) (EC 2.7.11.-)
Negative regulators: FRAT1,2:GSK3beta
Where:
  p-S33,S37,T41,S45-beta-catenin:p-AXIN:GSK3:CK1alpha:ub-APC:PP2A:AMER1 complex = complex of phospho-CTNNB1 {O-phospho-L-serine at 45, O-phospho-L-threonine at 41, O-phospho-L-serine at 37, O-phospho-L-serine at 33}, p-AXIN:GSK3:CK1alpha:ub-APC:PP2A:AMER1 complex
References, PMID: 11955436
Leads on, in another pathway, to: Phosphorylation of APC component of the destruction complex (in Degradation of beta-catenin by the destruction complex)

Participating genes (17): AMER1, APC, AXIN1, CSNK1A1, CTNNB1, FRAT1, FRAT2, GSK3B, PPP2CA, PPP2CB, PPP2R1A, PPP2R1B, PPP2R5A, PPP2R5B, PPP2R5C, PPP2R5D, PPP2R5E